Organism: Rhodovulum euryhalinum. Proteins placed by automatic annotation (unreviewed entries).

Member: magnesium-protoporphyrin IX monomethyl ester (oxidative) cyclase (EC 1.14.13.81). Genes: acsF (EV655_102331, A0A4R2KRF8)
  Mg-protoporphyrin IX 13-monomethyl ester + 3 NADPH + 3 O2 + 2 H(+) = 3,8-divinyl protochlorophyllide a + 3 NADP(+) + 5 H2O [RHEA:33235]
Member: 3,8-divinyl protochlorophyllide a 8-vinyl-reductase (NADPH) (EC 1.3.1.75). Genes: EV655_101214 (A0A4R2KNB4)
  protochlorophyllide a + NADP(+) = 3,8-divinyl protochlorophyllide a + NADPH + H(+) [RHEA:48884]

Pathway: chlorophyll biosynthesis (porphyrin-containing compound metabolism) in Rhodovulum euryhalinum.
